Maturation

Organism: Triticum urartu
Source: Plant Reactome R-TUR-9675782

Inferred computationally, by protein orthology, from the curated rice pathway; names of forms and residue numbers follow that pathway's proteins.

Parent pathway: Synthesis of DNA

Steps (the source gives no order; links and order are inferred where one step's product is used by another):

Reaction 1: Recruitment of DNA2 endonuclease
Inputs: Processive complex:Okazaki fragment:Flap:RPA heterotrimer + TuG1812G0200005007.01
Outputs: Processive complex:Okazaki fragment:Flap:RPA heterotrimer:DNA2
Takes place in: nucleoplasm
Where:
  Processive complex:Okazaki fragment:Flap:RPA heterotrimer = complex of Processive complex:Okazaki fragment:Flap, RPA-C
  Processive complex:Okazaki fragment:Flap = complex of Processive complex:Okazaki fragment, Flap
  Processive complex:Okazaki fragment = complex of Processive complex, Okazaki fragment
  Processive complex = complex of DNA polymerase delta tetramer, RNA primer:DNA primer:origin duplex:PCNA homotrimer
  DNA polymerase delta tetramer = complex of LOC125550847, Ghost homologue of POLD2, POLD3, POLD4
  RNA primer:DNA primer:origin duplex:PCNA homotrimer = complex of RNA primer:origin duplex:DNA primer, PCNA homotrimer
  RNA primer:origin duplex:DNA primer = complex of DNA primer, RNA primer:origin duplex:DNA polymerase alpha:primase complex
  RNA primer:origin duplex:DNA polymerase alpha:primase complex = complex of RNA primer, origin of replication, DNA polymerase alpha:primase
  DNA polymerase alpha:primase = complex of Ghost homologue of POLA1, POLA2, EMB2813, Ghost homologue of POLA4
  PCNA homotrimer = complex of 3 LOC125538975
  RPA-C = complex of Ghost homologue of RPA3, Homologues of RPA1C, LOC125521713
  Homologues of RPA1C = any of TuG1812G0100000441.01, TuG1812G0100001027.01, LOC125550363
  Processive complex:Okazaki fragment:Flap:RPA heterotrimer:DNA2 = complex of Processive complex:Okazaki fragment:Flap:RPA heterotrimer, TuG1812G0200005007.01
Leads to: step 2

Reaction 2: Removal of RNA primer and dissociation of RPA and DNA2
Inputs: Processive complex:Okazaki fragment:Flap:RPA heterotrimer:DNA2
Outputs: Processive complex:Okazaki fragment:Remaining flap + RPA-C + TuG1812G0200005007.01 + AMP + CMP + GMP + UMP
Takes place in: nucleoplasm
Where:
  Processive complex:Okazaki fragment:Remaining flap = complex of Okazaki fragment, Remaining Flap, origin of replication, PCNA homotrimer, DNA polymerase delta tetramer
  CMP = cytidine 5'-monophosphate(2-)
  GMP = guanosine 5'-monophosphate(2-)
  UMP = uridine 5'-monophosphate(2-)
Leads to: step 1, step 3

Reaction 3: Removal of remaining Flap
Inputs: Processive complex:Okazaki fragment:Remaining flap
Outputs: Processive complex:nicked DNA from adjacent Okazaki fragments
Takes place in: nucleoplasm
Catalysed by: LOC125526792, 5'-flap endonuclease activity
Where:
  Processive complex:nicked DNA from adjacent Okazaki fragments = complex of origin of replication, PCNA homotrimer, DNA polymerase delta tetramer, Okazaki fragment minus Flap

Reaction 4: Joining of adjacent Okazaki fragments
Inputs: Okazaki fragment
Outputs: ligated okazaki fragment
Takes place in: nucleoplasm
Catalysed by: TuG1812G0100001934.01, DNA ligase activity (EC 6.5.1)

Participating genes (13): EMB2813, LOC125521713, LOC125526792, LOC125538975, LOC125550363, LOC125550847, POLA2, POLD3, POLD4, TuG1812G0100000441.01, TuG1812G0100001027.01, TuG1812G0100001934.01, TuG1812G0200005007.01